Organism: Georgenia satyanarayanai. Proteins placed by automatic annotation (unreviewed entries).

Sub-pathway: UMP from uracil
Step 1 of 1: uracil phosphoribosyltransferase (EC 2.4.2.9). Genes: upp (SAMN05216184_102333, A0A2Y9A665)
  UMP + diphosphate = 5-phospho-alpha-D-ribose 1-diphosphate + uracil [RHEA:13017]

Pathway: UMP biosynthesis via salvage pathway (pyrimidine metabolism) in Georgenia satyanarayanai.
